Organism: Ostreococcus tauri
Source: PlantRegMap
Method: promoter scan with the factor's binding motif, no further support

Genes with the motif in their promoter (74):
0000350001, 0300010403, 1800010039, e_gw1.10.00.156.1, fgenesh1_pg.C_Chr_07.0001000297, e_gw1.08.00.326.1, 0800010130, 0700010343, 0100010193, 1400010326, 1000010138, 0100010372, 0300010228, gw1.17.00.38.1, estExt_gwp_GeneWisePlus.C_Chr_03.00010335, 0000460001, 2000010017, 1700010241, fgenesh1_pg.C_Chr_05.0001000212, 1900010136, 0200010447, fgenesh1_pm.C_Chr_10.0001000024, 2000010018, 1900010025, e_gw1.07.00.3.1,
fgenesh1_pg.C_Chr_01.0001000021, 1500010142, 1400010226, 0200010298, 1900010023, fgenesh1_pg.C_Chr_18.0001000037, 0200010034, gw1.11.00.260.1, 1800010174, gw1.14.00.232.1, 0100010371, e_gw1.16.00.203.1, 0200010081, estExt_fgenesh1_pg.C_Chr_06.00010096, e_gw1.04.00.524.1, estExt_genewise1.C_Chr_02.00010226, 0100010192, e_gw1.03.00.156.1, estExt_fgenesh1_pm.C_Chr_04.00010011, 0200010439, fgenesh1_pm.C_Chr_02.0001000001, 0700010311, 0500010058, 1600010310, fgenesh1_pg.C_Chr_04.0001000311,
gw1.14.00.197.1, e_gw1.15.00.315.1, 1900010124, gw1.14.00.292.1, e_gw1.18.00.130.1, fgenesh1_pg.C_Chr_19.0001000002, 1500010141, e_gw1.12.00.278.1, 1500010168, 0600010034, 0800010157, 0500010304, e_gw1.02.00.233.1, e_gw1.01.00.618.1, fgenesh1_pm.C_Chr_17.0001000007, e_gw1.02.00.262.1, fgenesh1_pg.C_Chr_19.0001000015, 1700010141, 1100010268, 0200010340, 0900010089, e_gw1.04.00.84.1, 1900010018, 0100010152

Regulon: e_gw1.09.00.361.1 targets
